A KEGG organism pathway
Organism: Staphylococcus carnosus subsp. carnosus (Prokaryotes > Bacteria > Bacilli > Staphylococcus)
Projected from a reference pathway through KEGG orthologs, so not all of it need apply to this organism.

[Reaction sequence 1]
1) UDP => dUDP. dUDP + Thioredoxin disulfide + H2O <=> Thioredoxin + UDP (R02018, EC 1.17.4.1). Catalysed by ribonucleoside-diphosphate reductase alpha chain: nrdE (SCA_0379); ribonucleoside-diphosphate reductase beta chain: nrdF (SCA_0380).
2) dUDP <=> dUTP. ATP + dUDP <=> ADP + dUTP (R02331, EC 2.7.4.6). Catalysed by nucleoside-diphosphate kinase: ndk (SCA_1101).
3) dUTP => dUMP. dUTP + H2O <=> dUMP + Diphosphate (R02100, EC 3.6.1.23). Catalysed by dUTP diphosphatase: dut (SCA_0486).
4) dUMP => dTMP. dUMP + 5,10-Methylenetetrahydrofolate <=> Dihydrofolate + dTMP (R02101, EC 2.1.1.45). Catalysed by thymidylate synthase: thyA (SCA_1071).
5) dTMP => dTDP. ATP + dTMP <=> ADP + dTDP (R02094, EC 2.7.4.9). Catalysed by dTMP kinase: tmk (SCA_0123).
6) dTDP <=> dTTP. ATP + dTDP <=> ADP + dTTP (R02093, EC 2.7.4.6). Catalysed by nucleoside-diphosphate kinase: ndk.

[Reaction sequence 2]
1) UMP <=> UDP. ATP + UMP <=> ADP + UDP (R00158, EC 2.7.4.22). Catalysed by uridylate kinase: pyrH (SCA_0893).
2) UDP <=> UTP. ATP + UDP <=> ADP + UTP (R00156, EC 2.7.4.6). Catalysed by nucleoside-diphosphate kinase: ndk.
3) UTP => CTP. ATP + UTP + Ammonia <=> ADP + Orthophosphate + CTP (R00571, EC 6.3.4.2). Catalysed by CTP synthase: pyrG (SCA_1630). Alternatively: ATP + UTP + L-Glutamine + H2O <=> ADP + Orthophosphate + CTP + L-Glutamate (R00573, EC 6.3.4.2). Catalysed by CTP synthase: pyrG.
4) CTP <=> CDP. ATP + CDP <=> ADP + CTP (R00570, EC 2.7.4.6). Catalysed by nucleoside-diphosphate kinase: ndk.

[Reaction sequence 3]
1) ADP => dADP. dADP + Thioredoxin disulfide + H2O <=> Thioredoxin + ADP (R02017, EC 1.17.4.1). Catalysed by ribonucleoside-diphosphate reductase alpha chain: nrdE; ribonucleoside-diphosphate reductase beta chain: nrdF.
2) dADP => dATP. ATP + dADP <=> ADP + dATP (R01137, EC 2.7.4.6). Catalysed by nucleoside-diphosphate kinase: ndk.
3) New starting compound: GDP => dGDP. dGDP + Thioredoxin disulfide + H2O <=> GDP + Thioredoxin (R02019, EC 1.17.4.1). Catalysed by ribonucleoside-diphosphate reductase alpha chain: nrdE; ribonucleoside-diphosphate reductase beta chain: nrdF.
4) dGDP => dGTP. ATP + dGDP <=> ADP + dGTP (R01857, EC 2.7.4.6). Catalysed by nucleoside-diphosphate kinase: ndk.
5) New starting compound: CDP => dCDP. dCDP + Thioredoxin disulfide + H2O <=> Thioredoxin + CDP (R02024, EC 1.17.4.1). Catalysed by ribonucleoside-diphosphate reductase alpha chain: nrdE; ribonucleoside-diphosphate reductase beta chain: nrdF.
6) dCDP <=> dCTP. ATP + dCDP <=> ADP + dCTP (R02326, EC 2.7.4.6). Catalysed by nucleoside-diphosphate kinase: ndk.
7) New starting compound: UDP => dUDP. Reaction R02018 (nrdE, nrdF), as in step 1 of reaction sequence 1.
8) dUDP <=> dUTP. Reaction R02331 (ndk), as in step 2 of reaction sequence 1.

[Reaction sequence 4]
1) L-Glutamine => Carbamoyl phosphate. 2 ATP + L-Glutamine + HCO3- + H2O <=> 2 ADP + Orthophosphate + L-Glutamate + Carbamoyl phosphate (R00575, EC 6.3.5.5). Catalysed by carbamoyl-phosphate synthase large subunit: pyrAB (SCA_0817); carbamoyl-phosphate synthase small subunit: pyrAA (SCA_0816).
2) Carbamoyl phosphate => N-Carbamoyl-L-aspartate. Carbamoyl phosphate + L-Aspartate <=> Orthophosphate + N-Carbamoyl-L-aspartate (R01397, EC 2.1.3.2). Catalysed by aspartate carbamoyltransferase catalytic subunit: pyrB (SCA_0814).
3) N-Carbamoyl-L-aspartate <=> (S)-Dihydroorotate. (S)-Dihydroorotate + H2O <=> N-Carbamoyl-L-aspartate (R01993, EC 3.5.2.3). Catalysed by dihydroorotase: pyrC (SCA_0815).
4) (S)-Dihydroorotate <=> Orotate. (S)-Dihydroorotate + NAD+ <=> Orotate + H+ + NADH (R01869, EC 1.3.1.14). Catalysed by dihydroorotate dehydrogenase electron transfer subunit: pyrK (SCA_0818); dihydroorotate dehydrogenase (NAD+) catalytic subunit: pyrD (SCA_0819).
5) Orotate + 5-Phospho-alpha-D-ribose 1-diphosphate <=> Orotidine 5'-phosphate. Orotidine 5'-phosphate + Diphosphate <=> Orotate + 5-Phospho-alpha-D-ribose 1-diphosphate (R01870, EC 2.4.2.10). Catalysed by orotate phosphoribosyltransferase: pyrE (SCA_0821).
6) Orotidine 5'-phosphate => UMP. Orotidine 5'-phosphate <=> UMP + CO2 (R00965, EC 4.1.1.23). Catalysed by orotidine-5'-phosphate decarboxylase: pyrF (SCA_0820).

[Further reactions]
3-Ureidopropionate => beta-Alanine. 3-Ureidopropionate + H2O <=> beta-Alanine + CO2 + Ammonia (R00905, EC 3.5.1.6). Catalysed by beta-ureidopropionase / N-carbamoyl-L-amino-acid hydrolase: amaB (SCA_2063).
(R)-3-Ureidoisobutyrate => (R)-3-Amino-2-methylpropanoate. (R)-3-Ureidoisobutyrate + H2O <=> (R)-3-Amino-2-methylpropanoate + CO2 + Ammonia (R04666, EC 3.5.1.6). Catalysed by beta-ureidopropionase / N-carbamoyl-L-amino-acid hydrolase: amaB.
Uracil => UMP. UMP + Diphosphate <=> Uracil + 5-Phospho-alpha-D-ribose 1-diphosphate (R00966, EC 2.4.2.9). Catalysed by uracil phosphoribosyltransferase: upp (SCA_1615); pyrimidine operon attenuation protein / uracil phosphoribosyltransferase: pyrR (SCA_0812).
Uridine => UMP. ATP + Uridine <=> ADP + UMP (R00964, EC 2.7.1.48). Catalysed by uridine kinase: udk (SCA_1223).
Uridine => UMP. UTP + Uridine <=> UDP + UMP (R00967). Catalysed by uridine kinase: udk.
Uridine => UMP. GTP + Uridine <=> GDP + UMP (R00968, EC 2.7.1.48). Catalysed by uridine kinase: udk.
Uridine => UMP. ITP + Uridine <=> IDP + UMP (R00970). Catalysed by uridine kinase: udk.
Uridine <=> Uracil. Uridine + Orthophosphate <=> Uracil + alpha-D-Ribose 1-phosphate (R01876, EC 2.4.2.2). Catalysed by pyrimidine-nucleoside phosphorylase: pdp (SCA_2012).
Uridine => UMP. dGTP + Uridine <=> dGDP + UMP (R01880). Catalysed by uridine kinase: udk.
Uridine => UMP. dTTP + Uridine <=> dTDP + UMP (R02097). Catalysed by uridine kinase: udk.
Uridine => UMP. dCTP + Uridine <=> dCDP + UMP (R02327). Catalysed by uridine kinase: udk.
Uridine => UMP. dUTP + Uridine <=> dUDP + UMP (R02332). Catalysed by uridine kinase: udk.
dUMP => dUDP. ATP + dUMP <=> ADP + dUDP (R02098, EC 2.7.4.9). Catalysed by dTMP kinase: tmk.
Deoxyuridine => dUMP. ATP + Deoxyuridine <=> ADP + dUMP (R02099, EC 2.7.1.21). Catalysed by thymidine kinase: tdk (SCA_1622).
Deoxyuridine <=> Uracil. Deoxyuridine + Orthophosphate <=> Uracil + 2-Deoxy-D-ribose 1-phosphate (R02484, EC 2.4.2.2). Catalysed by pyrimidine-nucleoside phosphorylase: pdp.
Thymidine => dTMP. ATP + Thymidine <=> ADP + dTMP (R01567, EC 2.7.1.21). Catalysed by thymidine kinase: tdk.
Thymidine <=> Thymine + 2-Deoxy-D-ribose 1-phosphate. Thymidine + Orthophosphate <=> Thymine + 2-Deoxy-D-ribose 1-phosphate (R01570, EC 2.4.2.2). Catalysed by pyrimidine-nucleoside phosphorylase: pdp.
UTP => dUTP. UTP + Formate <=> dUTP + CO2 + H2O (R11635, EC 1.1.98.6). Catalysed by ribonucleoside-triphosphate reductase (formate): nrdD (SCA_1845).
Cytosine <=> Cytidine. Cytidine + Orthophosphate <=> Cytosine + alpha-D-Ribose 1-phosphate (R02296, EC 2.4.2.2). Catalysed by pyrimidine-nucleoside phosphorylase: pdp.
Cytidine => CMP. ATP + Cytidine <=> ADP + CMP (R00513, EC 2.7.1.48). Catalysed by uridine kinase: udk.
Cytidine => CMP. UTP + Cytidine <=> UDP + CMP (R00516). Catalysed by uridine kinase: udk.
CMP <=> CDP. ATP + CMP <=> ADP + CDP (R00512, EC 2.7.4.25). Catalysed by CMP/dCMP kinase: cmk (SCA_1109).
dCMP => dUMP. dCMP + H2O <=> dUMP + Ammonia (R01663, EC 3.5.4.12). Catalysed by dCMP deaminase: SCA_1211.
Deoxycytidine => dCMP. ATP + Deoxycytidine <=> ADP + dCMP (R01666, EC 2.7.1.74). Catalysed by deoxyadenosine/deoxycytidine kinase: SCA_0220.
dCMP <=> dCDP. ATP + dCMP <=> ADP + dCDP (R01665, EC 2.7.4.25). Catalysed by CMP/dCMP kinase: cmk.
2'-Deoxy-5-hydroxymethylcytidine-5'-diphosphate => 2'-Deoxy-5-hydroxymethylcytidine-5'-triphosphate. 2'-Deoxy-5-hydroxymethylcytidine-5'-diphosphate + ATP <=> 2'-Deoxy-5-hydroxymethylcytidine-5'-triphosphate + ADP (R00139, EC 2.7.4.6). Catalysed by nucleoside-diphosphate kinase: ndk.
Deoxycytidine => Deoxyuridine. Deoxycytidine + H2O <=> Deoxyuridine + Ammonia (R02485, EC 3.5.4.5). Catalysed by cytidine deaminase: cdd (SCA_1190).
Cytidine => CMP. GTP + Cytidine <=> GDP + CMP (R00517, EC 2.7.1.48). Catalysed by uridine kinase: udk.
Cytidine => CMP. dATP + Cytidine <=> dADP + CMP (R01548). Catalysed by uridine kinase: udk.
Cytidine => Uridine. Cytidine + H2O <=> Uridine + Ammonia (R01878, EC 3.5.4.5). Catalysed by cytidine deaminase: cdd.
Cytidine => CMP. dGTP + Cytidine <=> dGDP + CMP (R02091). Catalysed by uridine kinase: udk.
Cytidine => CMP. dCTP + Cytidine <=> dCDP + CMP (R02371). Catalysed by uridine kinase: udk.
Cytidine => CMP. dUTP + Cytidine <=> dUDP + CMP (R02372). Catalysed by uridine kinase: udk.
CTP => dCTP. CTP + Formate <=> dCTP + CO2 + H2O (R11636, EC 1.1.98.6). Catalysed by ribonucleoside-triphosphate reductase (formate): nrdD.
2',3'-Cyclic UMP => 3'-UMP. 2',3'-Cyclic UMP + H2O <=> 3'-UMP (R03538, EC 3.1.4.16). Catalysed by 2',3'-cyclic-nucleotide 2'-phosphodiesterase: SCA_0931.
2',3'-Cyclic CMP => 3'-CMP. 2',3'-Cyclic CMP + H2O <=> 3'-CMP (R03929, EC 3.1.4.16). Catalysed by 2',3'-cyclic-nucleotide 2'-phosphodiesterase: SCA_0931.

This pathway is Pyrimidine metabolism - Staphylococcus carnosus subsp. carnosus.
KEGG pathway sca00240
Class: Metabolism > Nucleotide metabolism

[Modules complete in this genome]
Pyrimidine ribonucleotide biosynthesis, UMP => UDP/UTP,CDP/CTP (M00052)
Deoxyribonucleotide biosynthesis, ADP/GDP/CDP/UDP => dATP/dGTP/dCTP/dUTP (M00053)
Pyrimidine deoxyribonucleotide biosynthesis, UDP => dTTP (M00938)
